Molybdopterin biosynthesis in Octadecabacter arcticus 238

Class: Cofactor biosynthesis. Proteins placed by automatic annotation (unreviewed entries).

Member: molybdopterin synthase (EC 2.8.1.12). Genes: moaE (OA238_c37890, M9RPQ8)
  2 [molybdopterin-synthase sulfur-carrier protein]-C-terminal-Gly-aminoethanethioate + cyclic pyranopterin phosphate + H2O = molybdopterin + 2 [molybdopterin-synthase sulfur-carrier protein]-C-terminal Gly-Gly + 2 H(+) [RHEA:26333]
Member: molybdopterin molybdotransferase (EC 2.10.1.1). Genes: moeA1 (OA238_c12180, M9RFL7), moeA2 (OA238_c08990, M9RH70)
  adenylyl-molybdopterin + molybdate = Mo-molybdopterin + AMP + H(+) [RHEA:35047]
Member: GTP 3',8-cyclase (EC 4.1.99.22). Genes: moaA (OA238_c25300, M9RJ18)
  GTP + AH2 + S-adenosyl-L-methionine = (8S)-3',8-cyclo-7,8-dihydroguanosine 5'-triphosphate + 5'-deoxyadenosine + L-methionine + A + H(+) [RHEA:49576]
Member: cyclic pyranopterin monophosphate synthase (EC 4.6.1.17). Genes: moaC (OA238_c12190, M9RNN7)
  (8S)-3',8-cyclo-7,8-dihydroguanosine 5'-triphosphate = cyclic pyranopterin phosphate + diphosphate [RHEA:49580]
Other members. Genes: moaB (OA238_c37620, M9RT87)
